Organism: Marinobacter vinifirmus. Proteins placed by automatic annotation (unreviewed entries).

Sub-pathway: GMP from XMP (L-Gln route)
Step 1 of 1: GMP synthase (glutamine-hydrolyzing) (EC 6.3.5.2). Genes: guaA (B9Q17_04195, A0A7Z1INK5)
  XMP + L-glutamine + ATP + H2O = GMP + L-glutamate + AMP + diphosphate + 2 H(+) [RHEA:11680]

Pathway: GMP biosynthesis (purine metabolism) in Marinobacter vinifirmus.
